Organism: Prasinoderma coloniale
Source: MapMan bin assignment (PLAZA 5.0)

Thioredoxin reductase activities (3):
PRCOL_00001290, PRCOL_00001533, PRCOL_00001534

Peroxiredoxin activities (6):
PRCOL_00002341, PRCOL_00002734, PRCOL_00003247, PRCOL_00004927, PRCOL_00005818, PRCOL_00006100

Thioredoxin activities (9):
PRCOL_00001835, PRCOL_00006566, PRCOL_00000941, PRCOL_00004342, PRCOL_00000229, PRCOL_00004653, PRCOL_00005210, PRCOL_00003728, PRCOL_00001351

Methionine sulfoxide reductase activities (6):
PRCOL_00004741, PRCOL_00003904, PRCOL_00003785, PRCOL_00005104, PRCOL_00004809, PRCOL_00000823

MapMan bin: Redox homeostasis > thiol-based redox regulation
Identifier: 10.4
Parent bin: Redox homeostasis
Child terms with annotated genes: Redox homeostasis > thiol-based redox regulation > thioredoxin reductase activities (3); Redox homeostasis > thiol-based redox regulation > peroxiredoxin activities (6); Redox homeostasis > thiol-based redox regulation > thioredoxin activities (9); Redox homeostasis > thiol-based redox regulation > methionine sulfoxide reductase activities (6)
